Glycolysis / Gluconeogenesis in Acuticoccus yangtzensis JL1095
Subsystem of EMBL GEMs Acuticoccus yangtzensis JL1095, a genome-scale metabolic model of Acuticoccus yangtzensis JL1095. It holds 17 reactions and 25 genes.
The model file names no subsystems; reactions are grouped by the subsystem or pathway that their identifiers have in BiGG, VMH, KEGG or MetaCyc, so a group may be only a fragment of its pathway.

1. Alcohol dehydrogenase (ethanol, NADP), EC 1.1.1.1, 1.1.1.184, 1.1.1.2
   Ethanol + NADP+ <=> Acetaldehyde + H+ + NADPH  (cytosol)
   Genes: WP_075220461.1 or WP_075223031.1

2. Enolase, EC 4.2.1.11
   D-Glycerate 2-phosphate <=> H2O + Phosphoenolpyruvate  (cytosol)
   Genes: WP_075219121.1

3. Pyruvate kinase, EC 2.7.1.40
   ADP + H+ + Phosphoenolpyruvate => ATP + Pyruvate  (cytosol)
   Genes: WP_075220387.1 or WP_075221130.1

4. Pyruvate dehydrogenase, EC 2.3.1.12
   CoA + NAD+ + Pyruvate => Acetyl-CoA + CO2 + NADH  (cytosol)
   Genes: (WP_075219808.1 and WP_075221355.1 and WP_075221356.1) or (WP_075221354.1 and WP_075221355.1 and WP_075221356.1)

5. Fructose-bisphosphatase, EC 3.1.3.11
   D-Fructose 1,6-bisphosphate + H2O => D-Fructose 6-phosphate + Phosphate  (cytosol)
   Genes: WP_075219345.1 or WP_075222201.1

6. Glucose-6-phosphate isomerase, EC 5.3.1.9
   D-Glucose 6-phosphate <=> D-Fructose 6-phosphate  (cytosol)
   Genes: WP_075222548.1

7. Glycine-cleavage complex, EC 1.8.1.4
   NAD+ + Dihydrolipolprotein => H+ + NADH + Lipoylprotein  (cytosol)
   Genes: WP_075219754.1

8. Hexokinase (D-glucose:ATP), EC 2.7.1.2
   ATP + D-Glucose => ADP + D-Glucose 6-phosphate + H+  (cytosol)
   Genes: WP_075221776.1 or WP_075221834.1

9. Phosphoglycerate mutase, EC 5.4.2.12
   D-Glycerate 2-phosphate <=> 3-Phospho-D-glycerate  (cytosol)
   Genes: WP_075219262.1 or WP_083548481.1

10. Phosphoglycerate kinase, EC 2.7.2.3
   3-Phospho-D-glycerate + ATP <=> 3-Phospho-D-glyceroyl phosphate + ADP  (cytosol)
   Genes: WP_075220980.1

11. Glyceraldehyde-3-phosphate dehydrogenase, EC 1.2.1.59
   Glyceraldehyde 3-phosphate + NAD+ + Phosphate <=> 3-Phospho-D-glyceroyl phosphate + H+ + NADH  (cytosol)
   Genes: WP_075220975.1

12. Triose-phosphate isomerase, EC 5.3.1.1
   Dihydroxyacetone phosphate <=> Glyceraldehyde 3-phosphate  (cytosol)
   Genes: WP_075219946.1 or WP_075220980.1

13. 1,4-alpha-glucan branching enzyme (glycogen -> bglycogen), EC 2.4.1.18
   Glycogen => Branching glycogen  (cytosol)
   Genes: WP_075222249.1

14. Glycogen phosphorylase, EC 2.4.1.1
   Branching glycogen + Phosphate => D-Glucose 1-phosphate  (cytosol)

15. Glucose-1-phosphate adenylyltransferase, EC 2.7.7.27
   ATP + D-Glucose 1-phosphate + H+ => ADPglucose + Diphosphate  (cytosol)
   Genes: WP_075219117.1

16. Glycogen synthase (ADPGlc), EC 2.4.1.21
   ADPglucose => ADP + Glycogen + H+  (cytosol)
   Genes: WP_075221947.1

17. Glycogen debranching enzyme (bglycogen -> glycogen), EC 2.4.1.18
   Branching glycogen => Glycogen  (cytosol)
   Genes: WP_075220766.1 or WP_075222248.1

Genes: WP_075220461.1, WP_075223031.1, WP_075219121.1, WP_075219345.1, WP_075222201.1, WP_075220975.1, WP_075219754.1, WP_075222249.1, WP_075221947.1, WP_075220766.1, WP_075222248.1, WP_075219117.1, WP_075221776.1, WP_075221834.1, WP_075219808.1, WP_075221355.1, WP_075221356.1, WP_075221354.1, WP_075222548.1, WP_075220980.1, WP_075219262.1, WP_083548481.1, WP_075220387.1, WP_075221130.1, WP_075219946.1